Secondary bile acid biosynthesis - Pseudomonas cavernae
KEGG pathway pcav00121
Organism: Pseudomonas cavernae (Prokaryotes > Bacteria > other Gammaproteobacteria > Pseudomonas)
Genes are placed on KEGG's reference pathway by orthology. The organism may not use every step.
Class: Metabolism > Lipid metabolism

The secondary bile acids are derived from the primary bile acids by the enzymatic action of intestinal bacteria through the process of deconjugation and dehydroxylation. The secondary bile acids in humans include deoxycholic acid and lithocholic acid, formed from the 7alpha-dehydroxylation of cholic acid and chenodeoxycholic acid, respectively.

[Genes]
- D3880_17500: glucose 1-dehydrogenase [K00076; EC 1.1.1.159]

[Compounds on the reference map, across all species]
Cholic acid; Glycocholate; Chenodeoxycholate; Lithocholic acid; Deoxycholic acid; Taurocholate; Chenodeoxycholoyl-CoA; Taurochenodeoxycholate; Glycochenodeoxycholate; Ursodiol; Murideoxycholate; Hyodeoxycholate; Ursocholate; 12-Epideoxycholic acid; alpha-Muricholate; Hyocholate; Vulpecholate; alpha-Phocaecholic acid; beta-Phocaecholate; Bitocholate; Isolithocholate; Isochenodeoxycholate; Isoursodeoxycholate; Allochenodeoxycholate; Avicholate; Haemulcholate; Allodeoxycholate; Ursodeoxycholoyl-CoA; beta-Muricholate; omega-Muricholate; Allocholic acid; 3beta,12alpha-Dihydroxy-5beta-cholanoate; Alloavicholate; Avideoxycholate; Cygnocholate; Lithocholoyl-CoA
